L-lysine degradation via saccharopine pathway in Nothoprocta perdicaria

Class: Amino-acid degradation. Proteins placed by automatic annotation (unreviewed entries).

Sub-pathway: glutaryl-CoA from L-lysine
Step 1 of 6: saccharopine dehydrogenase (NAD(+), L-glutamate-forming) (EC 1.5.1.9); saccharopine dehydrogenase (NADP(+), L-lysine-forming) (EC 1.5.1.8). Genes: AASS (A0A8C6YZE1)
  L-saccharopine + NAD(+) + H2O = (S)-2-amino-6-oxohexanoate + L-glutamate + NADH + H(+) [RHEA:24520]
  L-saccharopine + NADP(+) + H2O = L-lysine + 2-oxoglutarate + NADPH + H(+) [RHEA:19373]

Not placed at a step:
Other members. Genes: DLST (A0A8C7ECK9)
